# RNA homeostasis > RNA transport > RNA nuclear export > nuclear side machinery > TREX/THO ribonucleoparticle (RNP) trafficking complex > THO subcomplex > component *(THOC1/HPR1)

Organism: Solanum tuberosum
Source: MapMan bin assignment (Mercator4 v7, UniTato)

Genes assigned to this bin (1):
- Soltu.DM.01G035800

Identifier: 16.8.1.1.2.1.1
Parent bin: RNA homeostasis > RNA transport > RNA nuclear export > nuclear side machinery > TREX/THO ribonucleoparticle (RNP) trafficking complex > THO subcomplex
